# Vitamin digestion and absorption - Pipistrellus kuhlii (Kuhl's pipistrelle)
KEGG pathway pkl04977
Organism: Pipistrellus kuhlii (Kuhl's pipistrelle) (Eukaryotes > Animals > Mammals > Chiroptera)
Projected from a reference pathway through KEGG orthologs, so not all of it need apply to this organism.
Class: Organismal Systems > Digestive system

Vitamins are a diverse and chemically unrelated group of organic substances that share a common feature of being essential for normal health and well-being. They catalyze numerous biochemical reactions. Because humans and other mammals cannot synthesize these compounds (except for some synthesis of niacin), they must obtain them from exogenous sources via intestinal absorption. Vitamins are classified based on their solubility in water or fat. Most of the water-soluble vitamins are transported across the small intestinal membrane by carrier-mediated mechanisms, but vitamin B12, cobalamin, is transported by a receptor-mediated mechanism. Intestinal absorption of fat-soluble vitamins requires all of the processes needed for fat absorption. After digestion, these vitamins and the products of pancreatic hydrolysis of triglycerides (TG) are emulsified by bile salts to form mixed micelles which are taken up by intestinal enterocytes and incorporated into chylomicrons (CM). CM are then secreted into the lymphatic system, and finally moves into the plasma.

Interactions and regulation (reference wiring, genes placed by orthology):
CUBN binds AMN.
Cyanocobalamin/Methylcobalamin/Cobamide coenzyme binds the complex of CBLIF + CUBN.
CBLIF binds Cyanocobalamin/Methylcobalamin/Cobamide coenzyme.
CBLIF dissociates from Cyanocobalamin/Methylcobalamin/Cobamide coenzyme.
Cyanocobalamin/Methylcobalamin/Cobamide coenzyme binds MMACHC.
TCN2 binds Cyanocobalamin/Methylcobalamin/Cobamide coenzyme.
Retinol binds RBP2.

Genes:
LRAT (118711148): lecithin retinol acyltransferase [K00678; EC 2.3.1.135]
BTD (118715367): biotinidase isoform X1 [K01435; EC 3.5.1.12]
ABCC1 (118703929): multidrug resistance-associated protein 1 isoform X1 [K05665; EC 7.6.2.3]
ABCD4 (118715343): lysosomal cobalamin transporter ABCD4 isoform X1 [K05678; EC 7.6.2.8]
APOA1 (118713804): apolipoprotein A-I [K08757]
APOA4 (118713608): apolipoprotein A-IV [K08760]
118704101: LOW QUALITY PROTEIN: acyl-CoA wax alcohol acyltransferase 2-like [K11156; EC 2.3.1.75, 2.3.1.76]
SCARB1 (118710479): scavenger receptor class B member 1 [K13885]
PNLIP (118719518): pancreatic triacylglycerol lipase [K14073; EC 3.1.1.3]
SLC5A6 (118717194): solute carrier family 5 (sodium-dependent multivitamin transporter), member 6 [K14386]
APOB (118717084): apolipoprotein B [K14462]
FOLH1B (118712526): putative N-acetylated-alpha-linked acidic dipeptidase [K14592; EC 3.4.17.21]
SLC19A1 (118722537): solute carrier family 19 (folate transporter), member 1 [K14609]
SLC19A3 (118709142): solute carrier family 19 (thiamine transporter), member 2/3 [K14610]
SLC19A2 (118721756): solute carrier family 19 (thiamine transporter), member 2/3 [K14610]
SLC23A1 (118711641): solute carrier family 23 (nucleobase transporter), member 1 [K14611]
118713212: solute carrier family 23 (nucleobase transporter), member 1 [K14611]
SLC46A1 (118702531): MFS transporter, PCFT/HCP family, solute carrier family 46 (folate transporter), member 1 [K14613]
CBLIF (118713699): gastric intrinsic factor [K14615]
CUBN (118730828): cubilin [K14616]
LMBRD1 (118705739): LMBR1 domain-containing protein 1 [K14617]
MMACHC (118724531): cyanocobalamin reductase \/ alkylcobalamin dealkylase [K14618; EC 1.16.1.6, 2.5.1.151]
TCN2 (118725269): transcobalamin-2 [K14619]
SLC52A3 (118708138): riboflavin transporter 2 [K14620]
PLB1 (118717164): phospholipase B1, membrane-associated [K14621; EC 3.1.1.4, 3.1.1.5]
RBP2 (118715287): retinol binding protein 2 [K14622]
AMN (118714105): protein amnionless [K18259]
